One subsystem of AGORA2 Micrococcus luteus RIT305, a genome-scale metabolic model of Micrococcus luteus RIT305, version 2.01: 6 reactions and 10 genes.
Reactions are grouped by the subsystem they have in other AGORA2 strains.

1. 4 carboxy 2 hydroxymuconate 6 semialdehyde dehydrogenase, EC 1.1.1.312
   5-Carboxymethyl-2-hydroxymuconate semialdehyde + H2O + NAD+ => 5-Carboxymethyl-2-hydroxymuconate + 2 H+ + NADH  (cytoplasm)
   Genes: Micrococcus_luteus_RIT305__.RAST.CDS.1617
   MetaNetX MNXR56603

2. 5 carboxymethyl 2 hydroxymuconate delta isomerase, EC 5.3.3.10
   5-Carboxymethyl-2-hydroxymuconate <=> 5-Carboxy-2-oxohept-3-enedioate  (cytoplasm)
   Genes: Micrococcus_luteus_RIT305__.RAST.CDS.1619
   MetaNetX MNXR81415

3. Arogenate dehydrogenase (NAD+), EC 1.3.1.43
   L-Arogenate + NAD+ <=> CO2 + NADH + L-tyrosine  (cytoplasm)
   Genes: Micrococcus_luteus_RIT305__.RAST.CDS.1406
   MetaNetX MNXR7251

4. Arogenate dehydrogenase (NADP+), EC 1.3.1.78
   L-Arogenate + NADP+ <=> CO2 + NADPH + L-tyrosine  (cytoplasm)
   Genes: Micrococcus_luteus_RIT305__.RAST.CDS.1406
   MetaNetX MNXR8606

5. Tyrosine Transaminase, EC 2.6.1.1, 2.6.1.5, 2.6.1.57, 2.6.1.9
   2-Oxoglutarate + L-tyrosine <=> 3-(4-hydroxyphenyl)pyruvate + L-glutamate  (cytoplasm)
   Genes: Micrococcus_luteus_RIT305__.RAST.CDS.1753 or Micrococcus_luteus_RIT305__.RAST.CDS.646 or Micrococcus_luteus_RIT305__.RAST.CDS.1732 or Micrococcus_luteus_RIT305__.RAST.CDS.383 or (Micrococcus_luteus_RIT305__.RAST.CDS.1444 and Micrococcus_luteus_RIT305__.RAST.CDS.1485)
   KEGG R00734; MetaNetX MNXR105000

6. 2-oxo-hept-3-ene-1,7-dioate hydratase, EC 4.2.1.-
   2-Oxohept-3-ene-1,7-dioate + H2O => 2,4-Dihydroxyhept-2-enedioate  (cytoplasm)
   Genes: Micrococcus_luteus_RIT305__.RAST.CDS.1615
   MetaNetX MNXR83522

Subsystem: Tyrosine metabolism